Complex: Predicted complex ADCY9-LGALS9-LGALS9C-SIGIRR
Organism: Homo sapiens
Complex Portal accession: CPX-10819

Components:
1. LGALS9 (Galectin-9, UniProt O00182)
2. ADCY9 (Adenylate cyclase type 9, UniProt O60503)
3. LGALS9C (Galectin-9C, UniProt Q6DKI2)
4. SIGIRR (Single Ig IL-1-related receptor, UniProt Q6IA17)

hu.MAP: huMAP3_07990.1
Evidence: machine learning method evidence used in automatic assertion (ECO:0008004)